# Arginine biosynthesis - Bradyrhizobium vignae
KEGG pathway bvz00220
Organism: Bradyrhizobium vignae (Prokaryotes > Bacteria > Alphaproteobacteria > Bradyrhizobium)
Derived from the reference map by orthology, which does not show that the pathway is active here.
Class: Metabolism > Amino acid metabolism

Ornithine biosynthesis, glutamate => ornithine (module M00028, complete in this genome):
(1) L-Glutamate => N-Acetyl-L-glutamate. Acetyl-CoA + L-Glutamate <=> CoA + N-Acetyl-L-glutamate (R00259, EC 2.3.1.1). Catalysed by glutamate N-acetyltransferase / amino-acid N-acetyltransferase: argJ (BRAD3257_0571).
(2) N-Acetyl-L-glutamate => N-Acetyl-L-glutamate 5-phosphate. ATP + N-Acetyl-L-glutamate <=> ADP + N-Acetyl-L-glutamate 5-phosphate (R02649, EC 2.7.2.8). Catalysed by acetylglutamate kinase: argB (BRAD3257_8533).
(3) N-Acetyl-L-glutamate 5-phosphate => N-Acetyl-L-glutamate 5-semialdehyde. N-Acetyl-L-glutamate 5-semialdehyde + Orthophosphate + NADP+ <=> N-Acetyl-L-glutamate 5-phosphate + NADPH + H+ (R03443, EC 1.2.1.38). Catalysed by N-acetyl-gamma-glutamyl-phosphate reductase: argC (BRAD3257_4678).
(4) N-Acetyl-L-glutamate 5-semialdehyde => N-Acetylornithine. N-Acetylornithine + 2-Oxoglutarate <=> N-Acetyl-L-glutamate 5-semialdehyde + L-Glutamate (R02283, EC 2.6.1.11). Catalysed by acetylornithine/N-succinyldiaminopimelate aminotransferase: argD (BRAD3257_8628), argD (BRAD3257_4436).
(5) N-Acetylornithine => L-Ornithine. N-Acetylornithine + H2O <=> Acetate + L-Ornithine (R00669, EC 3.5.1.16). Catalysed by acetylornithine deacetylase: BRAD3257_3645, BRAD3257_4847. Alternatively: N-Acetylornithine + L-Glutamate <=> L-Ornithine + N-Acetyl-L-glutamate (R02282, EC 2.3.1.35). Catalysed by glutamate N-acetyltransferase / amino-acid N-acetyltransferase: argJ.

Arginine biosynthesis, ornithine => arginine (module M00844, complete in this genome):
(1) Carbamoyl phosphate + L-Ornithine => L-Citrulline. Carbamoyl phosphate + L-Ornithine <=> Orthophosphate + L-Citrulline (R01398, EC 2.1.3.3). Catalysed by ornithine carbamoyltransferase: argF (BRAD3257_8627).
(2) L-Citrulline + L-Aspartate => N-(L-Arginino)succinate. ATP + L-Citrulline + L-Aspartate <=> AMP + Diphosphate + N-(L-Arginino)succinate (R01954, EC 6.3.4.5). Catalysed by argininosuccinate synthase: argG (BRAD3257_0320).
(3) N-(L-Arginino)succinate => L-Arginine + Fumarate. N-(L-Arginino)succinate <=> Fumarate + L-Arginine (R01086, EC 4.3.2.1). Catalysed by argininosuccinate lyase: argH (BRAD3257_0896).

Ornithine-ammonia cycle (module M00978, partly present):
(1) Ammonia => L-Glutamine. ATP + L-Glutamate + Ammonia <=> ADP + Orthophosphate + L-Glutamine (R00253, EC 6.3.1.2). Catalysed by glutamine synthetase: BRAD3257_7043, BRAD3257_7621, BRAD3257_8655, glnA (BRAD3257_4083), glnA (BRAD3257_4214), glnII (BRAD3257_4834).
(2) L-Glutamine => Carbamoyl phosphate. 2 ATP + L-Glutamine + HCO3- + H2O <=> 2 ADP + Orthophosphate + L-Glutamate + Carbamoyl phosphate (R00575, EC 6.3.5.5). Catalysed by carbamoyl-phosphate synthase large subunit: carB (BRAD3257_1282); carbamoyl-phosphate synthase small subunit: carA (BRAD3257_1289).
(3) Carbamoyl phosphate => L-Citrulline. Reaction R01398 (argF), as in step 1 of module M00844.
(4) L-Citrulline => N-(L-Arginino)succinate. Reaction R01954 (argG), as in step 2 of module M00844.
(5) N-(L-Arginino)succinate => L-Arginine. Reaction R01086 (argH), as in step 3 of module M00844.
(6) L-Arginine => CO2 + Ammonia. Reaction R13308. No gene is listed for this step.

Further reactions:
N-Acetyl-L-citrulline => L-Citrulline. N-Acetyl-L-citrulline + H2O <=> Acetate + L-Citrulline (R09107, EC 3.5.1.16). Catalysed by acetylornithine deacetylase: BRAD3257_3645, BRAD3257_4847.
L-Arginine => L-Ornithine + Urea. L-Arginine + H2O <=> L-Ornithine + Urea (R00551, EC 3.5.3.1). Catalysed by arginase: arcA (BRAD3257_3021).
L-Glutamate <=> Ammonia. L-Glutamate + NAD+ + H2O <=> 2-Oxoglutarate + Ammonia + NADH + H+ (R00243, EC 1.4.1.3). Catalysed by glutamate dehydrogenase (NAD(P)+): gdhA (BRAD3257_7367).
L-Glutamate <=> Ammonia. L-Glutamate + NADP+ + H2O <=> 2-Oxoglutarate + Ammonia + NADPH + H+ (R00248, EC 1.4.1.3). Catalysed by glutamate dehydrogenase (NAD(P)+): gdhA.
L-Glutamine => Ammonia. L-Glutamine + H2O <=> L-Glutamate + Ammonia (R00256, EC 3.5.1.2, 6.3.5.5). Catalysed by glutaminase: glsA (BRAD3257_5116); carbamoyl-phosphate synthase large subunit: carB; carbamoyl-phosphate synthase small subunit: carA; phosphoribosylformylglycinamidine synthase subunit PurQ / glutaminase: purQ (BRAD3257_3383).
Urea-1-carboxylate => CO2. Urea-1-carboxylate + H2O <=> 2 CO2 + 2 Ammonia (R00005, EC 3.5.1.54). Catalysed by allophanate hydrolase: atzF (BRAD3257_8682), BRAD3257_0587.
Urea => Ammonia + HCO3-. Urea + 2 H2O <=> HCO3- + 2 Ammonia (R13420, EC 3.5.1.5). Catalysed by urease subunit alpha: ureC (BRAD3257_8179); urease subunit beta: ureB (BRAD3257_8181); urease subunit gamma: ureA (BRAD3257_8182).
2-Oxoglutarate => L-Glutamate. L-Aspartate + 2-Oxoglutarate <=> Oxaloacetate + L-Glutamate (R00355, EC 2.6.1.1). Catalysed by aspartate aminotransferase: aatA (BRAD3257_1237).

Modules complete in this genome:
Ornithine biosynthesis, glutamate => ornithine (M00028)
Arginine biosynthesis, ornithine => arginine (M00844)
